Meiosis - yeast - Melampsora larici-populina
KEGG pathway mlr04113
Organism: Melampsora larici-populina (Eukaryotes > Fungi > Basidiomycetes > Pucciniomycetes)
Projected from a reference pathway through KEGG orthologs, so not all of it need apply to this organism.
Class: Cellular Processes > Cell growth and death

During meiosis, a single round of DNA replication is followed by two rounds of chromosome segregation, called meiosis I and meiosis II. At meiosis I, one pair of sister chromatids recombines with, then segregates from, its homologous pair, while the sister chromatids segregate from each other at meoisis II. In yeast, the switch to enter growth phase or meiosis phase is controlled by nutritional signals. At the onset of meiosis, nutritional signaling pathways converge on transcriptional regulation of Ime1. Ime1 is a transcriptional activator to promote expression of early meiosis-specific genes required for pre-meiotic DNA replication and meiotic recombination. Two of the early meiosis-specific genes, a transcriptional activator, Ndt80, and a CDK2 homolog, Ime2, are required for the transcription of middle meiosis-specific genes, which includes B-type cyclin genes and genes involved in spore wall formation. Polo-like kinase Cdc5, whose expression is activated by Ndt80, is required for the critical step in meiotic progression. Cdc5 regulates sister-kinetochore co-orientation by promoting the localization of Mam1 and Lrs4, components of the co-orientation complex, to kinetochores. Cdc5 also phosphorylates the meiotic cohesin subunit Rec8, which is essential for its cleavage and removal by separase. Moreover, Cdc5 promotes the release of protein phosphatase Cdc14 from the nuclezus, which is required for anaphase I spindle disassembly and exit from meiosis I. The centromeric protein Sgo1 is a key regulator of meiotic chromosome segregation. Sgo1 with PP2A may protect pericentromeric but not arm cohesion of sister chromatids during meiosis I. Sgo1 then disappears at meiosis II to allow sister chromatids to separate.

## Interactions and regulation (reference wiring, genes placed by orthology)
  D-Glucose is linked to MELLADRAFT_44603 [GNAI]/MELLADRAFT_47478 [GNAI]/MELLADRAFT_85798 [GNAI] (relation type not given).
  MELLADRAFT_44603 [GNAI]/MELLADRAFT_47478 [GNAI]/MELLADRAFT_85798 [GNAI] activates MELLADRAFT_22293 [adenylate cyclase].
  MELLADRAFT_40575 [KRAS]/MELLADRAFT_73486 [KRAS] activates MELLADRAFT_22293 [adenylate cyclase].
  MELLADRAFT_29299 [MAD2]/MELLADRAFT_38705 [MAD2] inhibits the complex of MELLADRAFT_91152 [APC1] group (MELLADRAFT_91152 [APC1], MELLADRAFT_94841 [APC2], MELLADRAFT_95091 [APC2], MELLADRAFT_32578 [APC3], MELLADRAFT_84205 [APC6], MELLADRAFT_88139 [APC6], MELLADRAFT_48050 [APC8], MELLADRAFT_29060 [APC10], MELLADRAFT_36777 [APC11]) + MELLADRAFT_48555 [CDC20].
  MELLADRAFT_103532 [PKA] group (MELLADRAFT_103532 [PKA], MELLADRAFT_35870 [PKA], MELLADRAFT_40213 [PKA], MELLADRAFT_41186 [PKA], MELLADRAFT_78487 [PKA], MELLADRAFT_87329 [PKA], MELLADRAFT_94122 [PKA], MELLADRAFT_94151 [PKA]) inhibits MELLADRAFT_91398 [RIM15] by phosphorylation.
  MELLADRAFT_36193 [CDC14] indirectly activates MELLADRAFT_45103 [CDC28].
  MELLADRAFT_115700 [CDC45] binds MELLADRAFT_74054 [MCM5] group (MELLADRAFT_74054 [MCM5], MELLADRAFT_95211 [MCM7], MELLADRAFT_48743 [MCM4], MELLADRAFT_76084 [MCM2], MELLADRAFT_34519 [MCM3], MELLADRAFT_115157 [MCM6], MELLADRAFT_42573 [MCM6], MELLADRAFT_86241 [MCM6]).
  The complex of MELLADRAFT_40147 [CDC7] + MELLADRAFT_103324 [DBF4] activates MELLADRAFT_74054 [MCM5] group by phosphorylation.
  MELLADRAFT_25792 [ORC1] group (MELLADRAFT_25792 [ORC1], MELLADRAFT_117373 [ORC2], MELLADRAFT_117765 [ORC3], MELLADRAFT_86485 [ORC4], MELLADRAFT_89744 [ORC5]) binds MELLADRAFT_74054 [MCM5] group.

## Genes
  MELLADRAFT_117828: hypothetical protein [K07203; EC 2.7.11.1]
  MELLADRAFT_45103: hypothetical protein [K04563; EC 2.7.11.22]
  MELLADRAFT_38418: hypothetical protein [K08139]
  MELLADRAFT_40379: hypothetical protein [K08139]
  MELLADRAFT_40382: hypothetical protein [K08139]
  MELLADRAFT_40410: hypothetical protein [K08139]
  MELLADRAFT_45777: hypothetical protein [K08139]
  MELLADRAFT_50751: hypothetical protein [K08139]
  MELLADRAFT_51841: hypothetical protein [K12761; EC 2.7.11.1]
  MELLADRAFT_44603: heterotrimeric G-protein alpha subunit (G-alpha, GPA1) [K04630]
  MELLADRAFT_47478: heterotrimeric G-protein alpha subunit (G-alpha, GPA3) [K04630]
  MELLADRAFT_85798: hypothetical protein [K04630]
  MELLADRAFT_40575: hypothetical protein [K07827]
  MELLADRAFT_73486: hypothetical protein [K07827]
  MELLADRAFT_22293: hypothetical protein [K01768; EC 4.6.1.1]
  MELLADRAFT_103532: hypothetical protein [K04345; EC 2.7.11.11]
  MELLADRAFT_35870: hypothetical protein [K04345; EC 2.7.11.11]
  MELLADRAFT_40213: hypothetical protein [K04345; EC 2.7.11.11]
  MELLADRAFT_41186: hypothetical protein [K04345; EC 2.7.11.11]
  MELLADRAFT_78487: hypothetical protein [K04345; EC 2.7.11.11]
  MELLADRAFT_87329: hypothetical protein [K04345; EC 2.7.11.11]
  MELLADRAFT_94122: hypothetical protein [K04345; EC 2.7.11.11]
  MELLADRAFT_94151: hypothetical protein [K04345; EC 2.7.11.11]
  MELLADRAFT_25792: hypothetical protein [K02603]
  MELLADRAFT_117373: hypothetical protein [K02604]
  MELLADRAFT_117765: hypothetical protein [K02605]
  MELLADRAFT_86485: hypothetical protein [K02606]
  MELLADRAFT_89744: hypothetical protein [K02607]
  MELLADRAFT_76084: hypothetical protein [K02540; EC 5.6.2.3]
  MELLADRAFT_34519: hypothetical protein [K02541; EC 5.6.2.3]
  MELLADRAFT_48743: hypothetical protein [K02212; EC 5.6.2.3]
  MELLADRAFT_74054: hypothetical protein [K02209; EC 5.6.2.3]
  MELLADRAFT_115157: hypothetical protein [K02542; EC 5.6.2.3]
  MELLADRAFT_42573: hypothetical protein [K02542; EC 5.6.2.3]
  MELLADRAFT_86241: hypothetical protein [K02542; EC 5.6.2.3]
  MELLADRAFT_95211: hypothetical protein [K02210; EC 5.6.2.3]
  MELLADRAFT_115700: hypothetical protein [K06628]
  MELLADRAFT_40147: hypothetical protein [K02214; EC 2.7.11.1]
  MELLADRAFT_103324: hypothetical protein [K02309]
  MELLADRAFT_91398: RIM15-related serine/threonine-protein kinase [K12767; EC 2.7.11.36]
  MELLADRAFT_104525: hypothetical protein [K10878]
  MELLADRAFT_36193: hypothetical protein [K06639; EC 3.1.3.16, 3.1.3.48]
  MELLADRAFT_115588: hypothetical protein [K06269; EC 3.1.3.16]
  MELLADRAFT_92867: hypothetical protein [K06269; EC 3.1.3.16]
  MELLADRAFT_93839: hypothetical protein [K06662]
  MELLADRAFT_106638: hypothetical protein [K02831; EC 2.7.11.-]
  MELLADRAFT_102390: hypothetical protein [K02216; EC 2.7.11.1]
  MELLADRAFT_84477: hypothetical protein [K06636]
  MELLADRAFT_29299: hypothetical protein [K02537]
  MELLADRAFT_38705: hypothetical protein [K02537]
  MELLADRAFT_91152: hypothetical protein [K03348]
  MELLADRAFT_94841: hypothetical protein [K03349]
  MELLADRAFT_95091: hypothetical protein [K03349]
  MELLADRAFT_32578: hypothetical protein [K03350]
  MELLADRAFT_84205: hypothetical protein [K03353]
  MELLADRAFT_88139: hypothetical protein [K03353]
  MELLADRAFT_48050: hypothetical protein [K03355]
  MELLADRAFT_29060: hypothetical protein [K03357]
  MELLADRAFT_36777: hypothetical protein [K03358]
  MELLADRAFT_48555: hypothetical protein [K03363]
  MELLADRAFT_101079: hypothetical protein [K02178; EC 2.7.11.1]
  MELLADRAFT_76257: hypothetical protein [K02178; EC 2.7.11.1]
  MELLADRAFT_115685: hypothetical protein [K11584]
  MELLADRAFT_71938: hypothetical protein [K04382; EC 3.1.3.16]
  MELLADRAFT_79246: hypothetical protein [K03456]
